# Glycerolipid metabolism - Lysinibacillus pakistanensis
KEGG pathway lpak00561
Organism: Lysinibacillus pakistanensis (Prokaryotes > Bacteria > Bacilli > Lysinibacillus)
Genes are placed on KEGG's reference pathway by orthology. The organism may not use every step.
Class: Metabolism > Lipid metabolism

[Reactions]
- 1-Acyl-sn-glycerol 3-phosphate => Phosphatidate. Phosphatidate + CoA <=> 1-Acyl-sn-glycerol 3-phosphate + Acyl-CoA (R02241, EC 2.3.1.51). Catalysed by 1-acyl-sn-glycerol-3-phosphate acyltransferase: GDS87_22270.
- Glycerol => sn-Glycerol 3-phosphate. ATP + Glycerol <=> ADP + sn-Glycerol 3-phosphate (R00847, EC 2.7.1.30). Catalysed by glycerol kinase: glpK (GDS87_05855).
- Acyl phosphate + sn-Glycerol 3-phosphate => 1-Acyl-sn-glycerol 3-phosphate. Acyl phosphate + sn-Glycerol 3-phosphate <=> 1-Acyl-sn-glycerol 3-phosphate + Orthophosphate (R12241, EC 2.3.1.275). Catalysed by acyl phosphate:glycerol-3-phosphate acyltransferase: GDS87_02035, GDS87_07380, plsY (GDS87_12805).
- 1,2-Diacyl-sn-glycerol => Phosphatidate. ATP + 1,2-Diacyl-sn-glycerol <=> ADP + Phosphatidate (R02240, EC 2.7.1.107). Catalysed by diacylglycerol kinase (ATP): GDS87_21170.
- Diglucosyldiacylglycerol => Glycerophosphoglycoglycerolipid. Phosphatidylglycerol + Diglucosyldiacylglycerol <=> 1,2-Diacyl-sn-glycerol + Glycerophosphoglycoglycerolipid (R05081, EC 2.7.8.20). Catalysed by lipoteichoic acid synthase: GDS87_15655, GDS87_21140.
- alpha-Kojibiosyldiacylglycerol => Glycerophosphoglycoglycerolipid. Phosphatidylglycerol + alpha-Kojibiosyldiacylglycerol <=> 1,2-Diacyl-sn-glycerol + Glycerophosphoglycoglycerolipid (R10849, EC 2.7.8.20). Catalysed by lipoteichoic acid synthase: GDS87_15655, GDS87_21140.
- Glycerol <=> Glycerone. Glycerol + NAD+ <=> Glycerone + NADH + H+ (R01034, EC 1.1.1.6). Catalysed by glycerol dehydrogenase: GDS87_10405.
- D-Glyceraldehyde <=> D-Glycerate. D-Glyceraldehyde + NAD+ + H2O <=> D-Glycerate + NADH + H+ (R01752, EC 1.2.1.3). Catalysed by aldehyde dehydrogenase (NAD+): GDS87_04010, GDS87_09885.
- D-Glycerate => 2-Phospho-D-glycerate. D-Glycerate + ATP <=> 2-Phospho-D-glycerate + ADP (R08572, EC 2.7.1.165). Catalysed by glycerate 2-kinase: GDS87_20280.
- Acyl-[acyl-carrier protein] => Acyl phosphate. Acyl-[acyl-carrier protein] + Orthophosphate <=> Acyl phosphate + Acyl-carrier protein (R12240, EC 2.3.1.274). Catalysed by phosphate acyltransferase: plsX (GDS87_05175).
